Organism: Tritonibacter aquimaris. Proteins placed by automatic annotation (unreviewed entries).

Sub-pathway: S-methyl-5-thio-alpha-D-ribose 1-phosphate from S-methyl-5'-thioadenosine (phosphorylase route)
Step 1 of 1: S-methyl-5'-thioadenosine phosphorylase (EC 2.4.2.28). Genes: mtnP (GG681_10745, A0A844AMD4)
  S-methyl-5'-thioadenosine + phosphate = 5-(methylsulfanyl)-alpha-D-ribose 1-phosphate + adenine [RHEA:11852]

Pathway: L-methionine biosynthesis via salvage pathway (amino-acid biosynthesis) in Tritonibacter aquimaris.
